MapMan bin: DNA damage response > nonhomologous end-joining (NHEJ) repair > LIG4-XRCC4 ligase complex
Species: Oryza sativa Kitaake
Database: MapMan bin assignment (PLAZA 5.0)
Identifier: 14.4.3
Parent bin: DNA damage response > nonhomologous end-joining (NHEJ) repair
Child terms with annotated genes: DNA damage response > nonhomologous end-joining (NHEJ) repair > LIG4-XRCC4 ligase complex > DNA ligase component LIG4 (1); DNA damage response > nonhomologous end-joining (NHEJ) repair > LIG4-XRCC4 ligase complex > component XRCC4 (1)

DNA damage response > nonhomologous end-joining (NHEJ) repair > LIG4-XRCC4 ligase complex > DNA ligase component LIG4 (1):
OsKitaake04g253400

DNA damage response > nonhomologous end-joining (NHEJ) repair > LIG4-XRCC4 ligase complex > component XRCC4 (1):
- OsKitaake03g332600
